Urea degradation in Psychrobacter nivimaris

Class: Nitrogen metabolism. Proteins placed by automatic annotation (unreviewed entries).

Sub-pathway: CO(2) and NH(3) from urea (urease route)
Step 1 of 1: urease (EC 3.5.1.5). Genes: ureB (FQV37_1836, A0A6N7BXN0), ureA (FQV37_1835, A0A6N7BYW0)
  urea + 2 H2O + H(+) = hydrogencarbonate + 2 NH4(+) [RHEA:20557]
